N(7)-methylguanine-tRNA biosynthesis in Marinobacter panjinensis

Class: tRNA modification. Proteins placed by automatic annotation (unreviewed entries).

Member: tRNA (guanine(46)-N(7))-methyltransferase (EC 2.1.1.33). Genes: trmB (FDP08_15885, A0A4U6R7C4)
  guanosine(46) in tRNA + S-adenosyl-L-methionine = N(7)-methylguanosine(46) in tRNA + S-adenosyl-L-homocysteine [RHEA:42708]
